Organism: Setaria viridis
Source: MapMan bin assignment (PLAZA 5.0)

Genes assigned to this bin (1):
- LOC117864358 (tubulin gamma-2 chain)

MapMan bin: Cytoskeleton organisation > microtubular network > microtubule Tubulin heterodimer formation > gamma-Tubulin Ring Complex (gamma-TuRC) > gamma tubulin component TUG1
Identifier: 20.1.2.1.1
Parent bin: Cytoskeleton organisation > microtubular network > microtubule Tubulin heterodimer formation > gamma-Tubulin Ring Complex (gamma-TuRC)
